Hippo signaling pathway - fly - Polyodon spathula (Mississippi paddlefish)
KEGG pathway pspa04391
Organism: Polyodon spathula (Mississippi paddlefish) (Eukaryotes > Animals > Fishes > other Actinopterygii)
Genes are placed on KEGG's reference pathway by orthology. The organism may not use every step.
Class: Environmental Information Processing > Signal transduction

Interactions and regulation (reference wiring, genes placed by orthology):
  llgl1 group (llgl1, 121295418 [LLGL], 121296397 [LLGL], 121300572 [LLGL]) inhibits 121323120 [PRKCI]/121326834 [PRKCI].
  121323120 [PRKCI]/121326834 [PRKCI] indirectly activates 121303181 [RASSF2_4].
  121303181 [RASSF2_4] inhibits stk3/121313233 [STK3].
  stk3/121313233 [STK3] activates lats1 group (lats1, 121315822 [LATS1_2], 121320472 [LATS1_2], 121327811 [LATS1_2]) and 121300165 [MOB1]/121303147 [MOB1]/121317309 [MOB1] by phosphorylation.
  lats1 group inhibits yap1 by phosphorylation.
  121294181 [ACTB_G1] group (121294181 [ACTB_G1], 121295310 [ACTB_G1], 121296069 [ACTB_G1], 121300962 [ACTB_G1]) indirectly inhibits lats1 group.
  tp63/121326710 [TP63] activates stk3/121313233 [STK3].
  mapk9 group (mapk9, 121301569 [JNK], 121316125 [JNK], 121321798 [JNK], 121324174 [JNK], 121325682 [JNK]) indirectly inhibits lats1 group.
  nf2b/121307767 [NF2] activates sav1/121329826 [SAV1].
  The complex of yap1 + 121294938 [TEAD] group (121294938 [TEAD], 121299690 [TEAD], 121300166 [TEAD], 121317831 [TEAD], 121319583 [TEAD], 121329577 [TEAD]) induces expression of ccne2 group (ccne2, ccne1, 121296104 [CCNE], 121313217 [CCNE]), 121298159 [MYC]/121307859 [MYC]/121314608 [MYC], fjx1/121295080 [FJX1] and wnt1.
  121296457 [AJUBA] group (121296457 [AJUBA], 121305260 [AJUBA], 121306870 [AJUBA], 121312899 [AJUBA], 121314748 [AJUBA], 121325858 [AJUBA]) inhibits sav1/121329826 [SAV1] and lats1 group.
  llgl1 group indirectly inhibits yap1.
  The complex of tshz3b group (tshz3b, 121296534 [TSHZ], 121298010 [TSHZ], 121313321 [TSHZ], 121314850 [TSHZ], 121319228 [TSHZ]) + yap1 induces expression of 121298159 [MYC]/121307859 [MYC]/121314608 [MYC].

Genes:
  wnt1 (121307173): protein Wnt-1 [K03209]
  121298657: serine/threonine-protein phosphatase 2A 65 kDa regulatory subunit A alpha isoform [K03456]
  121303981: serine/threonine-protein phosphatase 2A 65 kDa regulatory subunit A beta isoform [K03456]
  121304409: serine/threonine-protein phosphatase 2A 65 kDa regulatory subunit A alpha isoform-like [K03456]
  121309384: serine/threonine-protein phosphatase 2A 65 kDa regulatory subunit A alpha isoform-like [K03456]
  121311053: partitioning defective 3 homolog isoform X1 [K04237]
  121314090: partitioning defective 3 homolog isoform X1 [K04237]
  121297401: serine/threonine-protein phosphatase 2A 55 kDa regulatory subunit B beta isoform-like isoform X1 [K04354]
  121302309: serine/threonine-protein phosphatase 2A 55 kDa regulatory subunit B alpha isoform-like isoform X1 [K04354]
  121302985: serine/threonine-protein phosphatase 2A 55 kDa regulatory subunit B alpha isoform isoform X1 [K04354]
  121302986: serine/threonine-protein phosphatase 2A 55 kDa regulatory subunit B alpha isoform isoform X1 [K04354]
  121321736: serine/threonine-protein phosphatase 2A 55 kDa regulatory subunit B delta isoform isoform X1 [K04354]
  121324762: serine/threonine-protein phosphatase 2A 55 kDa regulatory subunit B beta isoform isoform X1 [K04354]
  121325056: serine/threonine-protein phosphatase 2A 55 kDa regulatory subunit B beta isoform isoform X1 [K04354]
  121325782: serine/threonine-protein phosphatase 2A 55 kDa regulatory subunit B delta isoform-like [K04354]
  121330172: serine/threonine-protein phosphatase 2A 55 kDa regulatory subunit B beta isoform-like isoform X1 [K04354]
  121298159: transcriptional regulator Myc-B-like [K04377]
  121307859: transcriptional regulator Myc-B-like [K04377]
  121314608: transcriptional regulator Myc-like [K04377]
  121297320: serine/threonine-protein phosphatase 2A catalytic subunit alpha isoform [K04382; EC 3.1.3.16]
  ppp2cb (121301154): serine/threonine-protein phosphatase 2A catalytic subunit beta isoform [K04382; EC 3.1.3.16]
  121316582: serine/threonine-protein phosphatase 2A catalytic subunit beta isoform [K04382; EC 3.1.3.16]
  121324408: serine/threonine-protein phosphatase 2A catalytic subunit alpha isoform isoform X1 [K04382; EC 3.1.3.16]
  121313233: serine/threonine kinase 3 [K04412]
  stk3 (121314948): serine/threonine-protein kinase 3 [K04412]
  mapk9 (121296957): mitogen-activated protein kinase 9 isoform X1 [K04440; EC 2.7.11.24]
  121301569: mitogen-activated protein kinase 10 isoform X1 [K04440; EC 2.7.11.24]
  121316125: mitogen-activated protein kinase 10-like isoform X1 [K04440; EC 2.7.11.24]
  121321798: mitogen-activated protein kinase 8-like isoform X1 [K04440; EC 2.7.11.24]
  121324174: mitogen-activated protein kinase 9-like isoform X1 [K04440; EC 2.7.11.24]
  121325682: mitogen-activated protein kinase 8 isoform X1 [K04440; EC 2.7.11.24]
  121296959: mothers against decapentaplegic homolog 1 [K04676]
  smad1 (121321191): mothers against decapentaplegic homolog 1 [K04676]
  121328822: arginine-glutamic acid dipeptide repeats protein-like isoform X1 [K05628]
  121328841: arginine-glutamic acid dipeptide repeats protein-like [K05628]
  121294181: actin, cytoplasmic 2 [K05692]
  121295310: actin, cytoplasmic type 5 [K05692]
  121296069: actin, cytoplasmic type 5 [K05692]
  121300962: actin, cytoplasmic 2 [K05692]
  121323120: protein kinase C iota type isoform X1 [K06069; EC 2.7.11.13]
  121326834: protein kinase C iota type-like isoform X1 [K06069; EC 2.7.11.13]
  121324418: MAGUK p55 subfamily member 5-like isoform X1 [K06091]
  121329892: MAGUK p55 subfamily member 5-like isoform X1 [K06091]
  pard6a (121296188): partitioning defective 6 homolog alpha [K06093]
  121298171: partitioning defective 6 homolog beta-like [K06093]
  121313338: partitioning defective 6 homolog gamma-like isoform X1 [K06093]
  121314831: partitioning defective 6 homolog gamma-like [K06093]
  121319220: partitioning defective 6 homolog beta-like [K06093]
  121326224: partitioning defective 6 homolog alpha-like [K06093]
  121295418: lethal(2) giant larvae protein [K06094]
  121296397: lethal(2) giant larvae protein [K06094]
  121300572: lethal(2) giant larvae protein [K06094]
  llgl1 (121330995): lethal(2) giant larvae protein homolog 1 isoform X1 [K06094]
  121295836: multiple PDZ domain protein [K06095]
  121296104: G1\/S-specific cyclin-E1-like [K06626]
  121313217: LOW QUALITY PROTEIN: G1\/S-specific cyclin-E2-like [K06626]
  ccne2 (121314970): G1/S-specific cyclin-E2 [K06626]
  ccne1 (121325210): G1/S-specific cyclin-E1 [K06626]
  ywhae1 (121308632): tyrosine 3-monooxygenase/tryptophan 5-monooxygenase activation protein, epsilon polypeptide 1 isoform X1 [K06630]
  121300165: MOB kinase activator 1B isoform X1 [K06685]
  121303147: MOB kinase activator 1A [K06685]
  121317309: MOB kinase activator 1B [K06685]
  121315822: serine/threonine-protein kinase LATS1-like isoform X1 [K08791; EC 2.7.11.1]
  lats1 (121316937): serine/threonine-protein kinase LATS1 isoform X1 [K08791; EC 2.7.11.1]
  121320472: serine/threonine-protein kinase LATS2-like [K08791; EC 2.7.11.1]
  121327811: serine/threonine-protein kinase LATS2-like [K08791; EC 2.7.11.1]
  121306147: casein kinase I [K08960; EC 2.7.11.1]
  121296534: teashirt homolog 3-like [K09236]
  121298010: teashirt homolog 2-like isoform X1 [K09236]
  121313321: teashirt homolog 1-like [K09236]
  121314850: teashirt homolog 1-like [K09236]
  121319228: teashirt homolog 2-like [K09236]
  tshz3b (121326149): teashirt homolog 3b [K09236]
  121294938: transcriptional enhancer factor TEF-1-like [K09448]
  121299690: transcriptional enhancer factor TEF-5 isoform X1 [K09448]
  121300166: transcriptional enhancer factor TEF-5 isoform X1 [K09448]
  121317831: transcriptional enhancer factor TEF-3-like [K09448]
  121319583: transcriptional enhancer factor TEF-3-like [K09448]
  121329577: transcriptional enhancer factor TEF-1 isoform X1 [K09448]
  121303181: ras association domain-containing protein 2-like [K09851]
  tp63 (121323012): tumor protein 63 isoform X1 [K10149]
  121326710: tumor protein 63-like isoform X1 [K10149]
  dlg1b (121322890): discs large homolog 1-like protein isoform X1 [K12076]
  121327141: disks large homolog 1-like isoform X1 [K12076]
  121313459: protein scribble [K16175]
  scrib (121314403): protein scribble homolog isoform X1 [K16175]
  121297946: 14-3-3 protein beta/alpha-1-like [K16197]
  121313242: 14-3-3 protein beta/alpha-1-like [K16197]
  121314939: 14-3-3 protein beta/alpha-1-like [K16197]
  121315401: 14-3-3 protein beta/alpha-1-like [K16197]
  ywhaqa (121317537): tyrosine 3-monooxygenase/tryptophan 5-monooxygenase activation protein, theta polypeptide a [K16197]
  ywhaba (121319475): 14-3-3 protein beta/alpha-A isoform X1 [K16197]
  lix1l (121306884): LIX1-like protein [K16673]
  121309848: LIX1-like protein [K16673]
  121295080: four-jointed box protein 1 [K16674]
  fjx1 (121329495): four-jointed box protein 1 [K16674]
  121308297: palmitoyltransferase ZDHHC18-B-like isoform X1 [K16675; EC 2.3.1.225]
  121315378: palmitoyltransferase ZDHHC14-like isoform X1 [K16675; EC 2.3.1.225]
  zdhhc14 (121317648): palmitoyltransferase ZDHHC14 isoform X1 [K16675; EC 2.3.1.225]
  121322829: lipoma-preferred partner homolog isoform X1 [K16676]
  121296457: Wilms tumor protein 1-interacting protein homolog isoform X1 [K16682]
  121305260: LIM domain-containing protein ajuba-like isoform X1 [K16682]
  121306870: LIM domain-containing protein ajuba-like [K16682]
  121312899: LIM domain-containing protein 1-like isoform X1 [K16682]
  121314748: LIM domain-containing protein 1-like isoform X1 [K16682]
  121325858: Wilms tumor protein 1-interacting protein homolog [K16682]
  nf2b (121305043): neurofibromin 2b (merlin) isoform X1 [K16684]
  121307767: merlin [K16684]
  sav1 (121324159): scaffold protein salvador [K16686]
  121329826: scaffold protein salvador [K16686]
  yap1 (121302551): transcriptional coactivator YAP1 [K16687]
